TRNA-queuosine biosynthesis in Metabacillus litoralis

Class: tRNA modification. Proteins placed by automatic annotation (unreviewed entries).

Member: preQ1 synthase (EC 1.7.1.13). Genes: queF (A6K24_04020, A0A179SXZ0), queF (FS935_07685, A0A5C6W6M6)
  7-aminomethyl-7-carbaguanine + 2 NADP(+) = 7-cyano-7-carbaguanine + 2 NADPH + 3 H(+) [RHEA:13409]
Member: tRNA-guanosine(34) preQ1 transglycosylase (EC 2.4.2.29). Genes: tgt (A6K24_05430, A0A179SV07), tgt (FS935_13465, A0A5C6VZL0)
  7-aminomethyl-7-carbaguanine + guanosine(34) in tRNA = 7-aminomethyl-7-carbaguanosine(34) in tRNA + guanine [RHEA:24104]
Member: S-adenosylmethionine:tRNA ribosyltransferase-isomerase (EC 2.4.99.17). Genes: queA (A6K24_05425, A0A179SXE2), queA (FS935_13470, A0A5C6W2M2)
  7-aminomethyl-7-carbaguanosine(34) in tRNA + S-adenosyl-L-methionine = epoxyqueuosine(34) in tRNA + adenine + L-methionine + 2 H(+) [RHEA:32155]
Member: epoxyqueuosine reductase (EC 1.17.99.6). Genes: queG (A6K24_08410, A0A179SQR1), queG (FS935_15925, A0A5C6VYZ6)
  epoxyqueuosine(34) in tRNA + AH2 = queuosine(34) in tRNA + A + H2O [RHEA:32159]
